A KEGG organism pathway
Organism: Ectothiorhodospira sp. BSL-9 (Prokaryotes > Bacteria > other Gammaproteobacteria > Ectothiorhodospira)
Projected from a reference pathway through KEGG orthologs, so not all of it need apply to this organism.

Reactions
  Phosphatidylcholine => (9Z,12Z,15Z)-Octadecatrienoic acid. Phosphatidylcholine + H2O <=> 1-Acyl-sn-glycero-3-phosphocholine + (9Z,12Z,15Z)-Octadecatrienoic acid (R07859, EC 3.1.1.4). Catalysed by phospholipase A1/A2: ECTOBSL9_0664.
  Phosphatidylcholine => (9Z,12Z,15Z)-Octadecatrienoic acid. Phosphatidylcholine + H2O <=> 2-Acyl-sn-glycero-3-phosphocholine + (9Z,12Z,15Z)-Octadecatrienoic acid (R07860, EC 3.1.1.32). Catalysed by phospholipase A1/A2: ECTOBSL9_0664.

Compounds on the reference map, across all species
Phosphatidylcholine; (9S,13S,15Z)-12-Oxophyto-10,15-dienoate; (9Z,15Z)-(13S)-12,13-Epoxyoctadeca-9,11,15-trienoic acid; (9S,13S,15Z)-12-Oxo-10,11-dihydrophyto-15-enoate; 13(S)-HPOT; (9Z,12Z,15Z)-Octadecatrienoic acid; (-)-Jasmonic acid; 3-Hexenol; Methyl jasmonate; Stearidonic acid; Traumatic acid; Traumatin; 3-Hexenal; 12-Oxo-9(Z)-dodecenoic acid; 13(S)-HOT; (+)-7-Isojasmonic acid; (+)-7-Isomethyljasmonate; Etherolenic acid; Colnelenic acid; 9(S)-HPOT; 9-Oxononanoic acid; 3,6-Nonadienal; 9,10-EOT; 10-OPDA; 9(S)-HOT; OPC8-CoA; trans-2-Enoyl-OPC8-CoA; 3-Oxo-OPC8-CoA; OPC6-CoA; trans-2-Enoyl-OPC6-CoA; 3-Oxo-OPC6-CoA; OPC4-CoA; trans-2-Enoyl-OPC4-CoA; 3-Oxo-OPC4-CoA; (+)-7-Isojasmonic acid CoA; 2(R)-HPOT; 2(R)-HOT; Heptadecatrienal; Norlinolenic acid; Volicitin; 17-Hydroxylinolenic acid; (3Z)-Hex-3-en-1-yl acetate; 9-Hydroxy-12-oxo-10(E),15(Z)-octadecadienoic acid; 9-Hydroxy-12-oxo-15(Z)-octadecenoic acid

This pathway is alpha-Linolenic acid metabolism - Ectothiorhodospira sp. BSL-9.
KEGG pathway ebs00592
Class: Metabolism > Lipid metabolism
